A KEGG organism pathway
Organism: Lactuca sativa (garden lettuce) (Eukaryotes > Plants > Eudicots > Daisy family)
Genes are placed on KEGG's reference pathway by orthology. The organism may not use every step.

Interactions and regulation (reference wiring, genes placed by orthology)
- Key: -> activation, -| inhibition, => induced expression, =| repressed expression, --- binding, -+- dissociation, ..> indirect effect, -/- lost interaction, ... state change.
- PEX1 is linked to PEX6 (relation type not given)
- PEX7 is linked to PEX5 (relation type not given)
- PEX5 is linked to PEX14 (relation type not given)
- PEX13/111878753 [PEX13] is linked to PEX14 (relation type not given)

Genes
- SSE1 (111912856): peroxisome biogenesis protein 16 isoform X1 [K13335]
- LOC111892874 (111892874): peroxisome biogenesis protein 3-2 isoform X1 [K13336]
- LOC111903955 (111903955): peroxisome biogenesis protein 19-2 [K13337]
- PEX1 (111911911): peroxisome biogenesis protein 1 [K13338; EC 3.6.4.-]
- PEX6 (111896060): peroxisome biogenesis protein 6 [K13339; EC 3.6.4.-]
- PEX7 (111892042): peroxisome biogenesis protein 7 [K13341]
- PEX5 (111888712): peroxisome biogenesis protein 5 [K13342]
- PEX14 (111891670): peroxisomal membrane protein PEX14 isoform X1 [K13343]
- PEX13 (111918297): peroxisomal membrane protein 13 [K13344]
- 111878753: peroxisomal membrane protein 13 [K13344]
- PEX12 (111917702): peroxisome biogenesis protein 12 [K13345]
- PEX10 (111880572): peroxisome biogenesis factor 10 isoform X1 [K13346; EC 2.3.2.27]
- TED3 (111910287): peroxisome biogenesis protein 2 [K06664; EC 2.3.2.27, 2.3.2.36]
- LOC111909107 (111909107): peroxisome biogenesis protein 2 [K06664; EC 2.3.2.27, 2.3.2.36]
- 111896267: peroxisomal membrane protein PMP22 [K13347]
- 111903027: protein sym-1 [K13347]
- 111889124: protein SYM1 [K13348]
- 111889619: uncharacterized protein LOC111889619 [K13348]
- 111899682: protein SYM1 [K13348]
- 111920554: protein SYM1 [K13348]
- 111920567: protein sym-1 [K13348]
- 111912619: uncharacterized protein LOC111912619 [K13348]
- 111913049: uncharacterized protein LOC111913049 [K13348]
- 111904215: uncharacterized protein LOC111904215 [K13348]
- 111878087: protein SYM1 [K13348]
- 111886217: uncharacterized protein LOC111886217 [K13348]
- LOC111891729 (111891729): peroxisomal nicotinamide adenine dinucleotide carrier [K13354]
- PXN (111901306): peroxisomal nicotinamide adenine dinucleotide carrier [K13354]
- LOC111903096 (111903096): 2-hydroxyacyl-CoA lyase [K12261; EC 4.1.2.63]
- PAHX (111890392): phytanoyl-CoA dioxygenase [K00477; EC 1.14.11.18]
- LOC111914674 (111914674): acyl-coenzyme A oxidase 3, peroxisomal isoform X2 [K00232; EC 1.3.3.6]
- ACX4 (111908625): acyl-coenzyme A oxidase 4, peroxisomal [K00232; EC 1.3.3.6]
- ACX2 (111876616): acyl-coenzyme A oxidase 2, peroxisomal [K00232; EC 1.3.3.6]
- ACX1 (111882962): peroxisomal acyl-coenzyme A oxidase 1 [K00232; EC 1.3.3.6]
- 111901559: 3-ketoacyl CoA thiolase 1, peroxisomal [K07513; EC 2.3.1.16]
- PKT3 (111884330): 3-ketoacyl-CoA thiolase 2, peroxisomal [K07513; EC 2.3.1.16]
- 111908954: peroxisomal 2,4-dienoyl-CoA reductase [(3E)-enoyl-CoA-producing] [K13237; EC 1.3.1.124]
- 111911099: peroxisomal 2,4-dienoyl-CoA reductase [(3E)-enoyl-CoA-producing] [K13237; EC 1.3.1.124]
- DCI1 (111889837): delta(3,5)-Delta(2,4)-dienoyl-CoA isomerase, peroxisomal [K12663; EC 5.3.3.21]
- ABCD1 (111915140): ABC transporter D family member 1 isoform X1 [K25819; EC 7.6.2.4]
- LACS4 (111898781): long chain acyl-CoA synthetase 4 [K01897; EC 6.2.1.3]
- LOC111896906 (111896906): probable acyl-activating enzyme 16, chloroplastic [K01897; EC 6.2.1.3]
- LOC111896959 (111896959): probable acyl-activating enzyme 16, chloroplastic isoform X1 [K01897; EC 6.2.1.3]
- LOC111896980 (111896980): probable acyl-activating enzyme 16, chloroplastic [K01897; EC 6.2.1.3]
- LOC111890812 (111890812): long chain acyl-CoA synthetase 6, peroxisomal [K01897; EC 6.2.1.3]
- LOC111890814 (111890814): long chain acyl-CoA synthetase 7, peroxisomal [K01897; EC 6.2.1.3]
- LOC111918794 (111918794): long chain acyl-CoA synthetase 4 isoform X2 [K01897; EC 6.2.1.3]
- LACS8 (111900494): long chain acyl-CoA synthetase 8 [K01897; EC 6.2.1.3]
- LOC111904771 (111904771): long chain acyl-CoA synthetase 1 [K01897; EC 6.2.1.3]
- LOC111876018 (111876018): long chain acyl-CoA synthetase 4 [K01897; EC 6.2.1.3]
- LOC111878066 (111878066): probable CoA ligase CCL6 [K01897; EC 6.2.1.3]
- LOC111878886 (111878886): long chain acyl-CoA synthetase 7, peroxisomal [K01897; EC 6.2.1.3]
- LOC111882622 (111882622): long chain acyl-CoA synthetase 1 [K01897; EC 6.2.1.3]
- LACS9 (111885806): long chain acyl-CoA synthetase 9, chloroplastic [K01897; EC 6.2.1.3]
- LOC111883856 (111883856): nudix hydrolase 19, chloroplastic [K03426; EC 3.6.1.22]
- LOC111887393 (111887393): nudix hydrolase 19, chloroplastic isoform X1 [K03426; EC 3.6.1.22]
- LOC111897390 (111897390): uncharacterized protein LOC111897390 isoform X1 [K01578; EC 4.1.1.9]
- 111894133: alcohol-forming fatty acyl-CoA reductase isoform X1 [K13356; EC 1.2.1.84]
- 111918504: fatty acyl-CoA reductase 2, chloroplastic [K13356; EC 1.2.1.84]
- 111905396: alcohol-forming fatty acyl-CoA reductase [K13356; EC 1.2.1.84]
- 111905397: probable fatty acyl-CoA reductase 4 isoform X1 [K13356; EC 1.2.1.84]
- 111901415: alcohol-forming fatty acyl-CoA reductase [K13356; EC 1.2.1.84]
- 111901506: fatty acyl-CoA reductase 3 [K13356; EC 1.2.1.84]
- LOC111909668 (111909668): mevalonate kinase isoform X2 [K00869; EC 2.7.1.36]
- LOC111901045 (111901045): mevalonate kinase [K00869; EC 2.7.1.36]
- AGT (111881126): serine--glyoxylate aminotransferase [K00830; EC 2.6.1.44, 2.6.1.45, 2.6.1.51]
- LOC111916042 (111916042): isocitrate dehydrogenase [NADP] [K00031; EC 1.1.1.42]
- LOC111921843 (111921843): isocitrate dehydrogenase [NADP], chloroplastic [K00031; EC 1.1.1.42]
- LOC111883074 (111883074): isocitrate dehydrogenase [NADP] [K00031; EC 1.1.1.42]
- LOC111886380 (111886380): probable sarcosine oxidase [K00306; EC 1.5.3.1, 1.5.3.7]
- 111891707: uncharacterized protein LOC111891707 [K01640; EC 4.1.3.4]
- 111883511: hydroxymethylglutaryl-CoA lyase, mitochondrial [K01640; EC 4.1.3.4]
- 111886336: hydroxymethylglutaryl-CoA lyase, mitochondrial [K01640; EC 4.1.3.4]
- 111889738: glycolate oxidase 1 [K11517; EC 1.1.3.15]
- 111914719: glycolate oxidase 1 [K11517; EC 1.1.3.15]
- 111910357: peroxisomal (S)-2-hydroxyacid oxidase GLO4 [K11517; EC 1.1.3.15]
- 111910358: peroxisomal (S)-2-hydroxyacid oxidase GLO4 isoform X2 [K11517; EC 1.1.3.15]
- 111912464: glycolate oxidase [K11517; EC 1.1.3.15]
- LOC111878431 (111878431): catalase isoform X1 [K03781; EC 1.11.1.6]
- LOC111878432 (111878432): catalase [K03781; EC 1.11.1.6]
- CSD3 (111893211): superoxide dismutase [Cu-Zn] 2 isoform X1 [K04565; EC 1.15.1.1]
- CSD2 (111897744): superoxide dismutase [Cu-Zn], chloroplastic [K04565; EC 1.15.1.1]
- CSD1 (111882980): superoxide dismutase [Cu-Zn] [K04565; EC 1.15.1.1]
- 111920433: LOW QUALITY PROTEIN: superoxide dismutase [Mn], mitochondrial [K04564; EC 1.15.1.1]
- 111919663: superoxide dismutase [Mn], mitochondrial [K04564; EC 1.15.1.1]
- 111912909: superoxide dismutase [Mn], mitochondrial [K04564; EC 1.15.1.1]
- 111905866: superoxide dismutase [Fe], chloroplastic [K04564; EC 1.15.1.1]
- 111905867: LOW QUALITY PROTEIN: superoxide dismutase [Fe], chloroplastic [K04564; EC 1.15.1.1]
- 111900556: superoxide dismutase [Mn], mitochondrial [K04564; EC 1.15.1.1]
- 111900557: superoxide dismutase [Mn] 1, mitochondrial-like [K04564; EC 1.15.1.1]
- 111907558: superoxide dismutase [Mn], mitochondrial [K04564; EC 1.15.1.1]
- 111889816: uncharacterized protein LOC111889816 isoform X1 [K04564; EC 1.15.1.1]
- 111883997: superoxide dismutase [Mn], mitochondrial [K04564; EC 1.15.1.1]
- FSD3 (111884404): superoxide dismutase [Fe] 3, chloroplastic [K04564; EC 1.15.1.1]
- 122194834: LOW QUALITY PROTEIN: superoxide dismutase [Mn], mitochondrial [K04564; EC 1.15.1.1]
- LOC111899848 (111899848): xanthine dehydrogenase 1 [K00106; EC 1.17.1.4, 1.17.3.2]
- LOC111899849 (111899849): xanthine dehydrogenase 1 isoform X1 [K00106; EC 1.17.1.4, 1.17.3.2]
- 111891004: tropinone reductase-like 3 [K11147; EC 1.1.-.-]
- 111900568: tropinone reductase-like 3 [K11147; EC 1.1.-.-]

The pathway described above: Peroxisome - Lactuca sativa (garden lettuce)
KEGG pathway lsv04146
Class: Cellular Processes > Transport and catabolism

Peroxisomes are essential organelles that play a key role in redox signalling and lipid homeostasis. They contribute to many crucial metabolic processes such as fatty acid oxidation, biosynthesis of ether lipids and free radical detoxification. The biogenesis of peroxisomes starts with the early peroxins PEX3, PEX16 and PEX19 and proceeds via several steps. The import of membrane proteins into peroxisomes needs PEX19 for recognition, targeting and insertion via docking at PEX3. Matrix proteins in the cytosol are recognized by peroxisomal targeting signals (PTS) and transported to the docking complex at the peroxisomal membrane. Peroxisomes' deficiencies lead to severe and often fatal inherited peroxisomal disorders (PD). PDs are usually classified in two groups. The first group is disorders of peroxisome biogenesis which include Zellweger syndrome, and the second group is single peroxisomal enzyme deficiencies.
